Ribosome 50S subunit in Thermodesulfomicrobium WS

Genome GCF_027925145.1 (Thermodesulfobacteriota); 33 of 33 orthologous groups present.

- RplA, Ribosomal protein L1 (COG0081): QMF81_RS00955 (WP_281751155.1, 233 aa)
- RplB, Ribosomal protein L2 (COG0090): QMF81_RS00890 (WP_281751134.1, 276 aa)
- RplC, Ribosomal protein L3 (COG0087): QMF81_RS00905 (WP_281751137.1, 210 aa)
- RplD, Ribosomal protein L4 (COG0088): QMF81_RS00900 (WP_281752884.1, 206 aa)
- RplE, Ribosomal protein L5 (COG0094): QMF81_RS00845 (WP_281751115.1, 179 aa)
- RplF, Ribosomal protein L6P/L9E (COG0097): QMF81_RS00830 (WP_281751109.1, 179 aa)
- RplI, Ribosomal protein L9 (COG0359): QMF81_RS06735 (WP_281752943.1, 165 aa)
- RplJ, Ribosomal protein L10 (COG0244): QMF81_RS00950 (WP_281751153.1, 173 aa)
- RplK, Ribosomal protein L11 (COG0080): QMF81_RS00960 (WP_281751157.1, 140 aa)
- RplL, Ribosomal protein L7/L12 (COG0222): QMF81_RS00945 (WP_281751151.1, 128 aa)
- RplM, Ribosomal protein L13 (COG0102): QMF81_RS04330 (WP_281752357.1, 142 aa)
- RplN, Ribosomal protein L14 (COG0093): QMF81_RS00855 (WP_281751119.1, 122 aa)
- RplO, Ribosomal protein L15 (COG0200): QMF81_RS00810 (WP_281751102.1, 148 aa)
- RplP, Ribosomal protein L16/L10AE (COG0197): QMF81_RS00870 (WP_281751125.1, 135 aa)
- RplQ, Ribosomal protein L17 (COG0203): QMF81_RS00770 (WP_281751089.1, 133 aa)
- RplR, Ribosomal protein L18 (COG0256): QMF81_RS00825 (WP_281751107.1, 117 aa)
- RplS, Ribosomal protein L19 (COG0335): QMF81_RS00615 (WP_281751036.1, 116 aa)
- RplT, Ribosomal protein L20 (COG0292): QMF81_RS03405 (WP_281752033.1, 118 aa)
- RplU, Ribosomal protein L21 (COG0261): QMF81_RS09945 (WP_281750649.1, 105 aa)
- RplV, Ribosomal protein L22 (COG0091): QMF81_RS00880 (WP_281751129.1, 110 aa)
- RplW, Ribosomal protein L23 (COG0089): QMF81_RS00895 (WP_281751135.1, 96 aa)
- RplX, Ribosomal protein L24 (COG0198): QMF81_RS00850 (WP_281751117.1, 109 aa)
- RplY, Ribosomal protein L25 (general stress protein Ctc) (COG1825): QMF81_RS10785 (WP_281750807.1, 191 aa)
- RpmA, Ribosomal protein L27 (COG0211): QMF81_RS09940 (WP_281750648.1, 88 aa)
- RpmB, Ribosomal protein L28 (COG0227): QMF81_RS04460 (WP_281752409.1, 65 aa)
- RpmC, Ribosomal protein L29 (COG0255): QMF81_RS00865 (WP_281751123.1, 65 aa)
- RpmD, Ribosomal protein L30/L7E (COG1841): QMF81_RS00815 (WP_281751104.1, 56 aa)
- RpmE, Ribosomal protein L31 (COG0254): QMF81_RS01020 (WP_281751168.1, 69 aa)
- RpmF, Ribosomal protein L32 (COG0333): QMF81_RS04450 (WP_281752406.1, 62 aa)
- RpmG, Ribosomal protein L33 (COG0267): QMF81_RS00980 (WP_281751160.1, 49 aa)
- RpmH, Ribosomal protein L34 (COG0230): QMF81_RS10890 (WP_281750826.1, 44 aa)
- RpmI, Ribosomal protein L35 (COG0291): QMF81_RS03400 (WP_281752031.1, 66 aa)
- RpmJ, Ribosomal protein L36 (COG0257): QMF81_RS00795 (WP_281752882.1, 37 aa)
